Organism: Alicyclobacillus sacchari. Proteins placed by automatic annotation (unreviewed entries).

Sub-pathway: L-cysteine from L-serine
Step 2 of 2: cysteine synthase (EC 2.5.1.47). Genes: C7445_101309 (A0A4R8LWW8)
  O-acetyl-L-serine + hydrogen sulfide = L-cysteine + acetate [RHEA:14829]

Pathway: L-cysteine biosynthesis (amino-acid biosynthesis) in Alicyclobacillus sacchari.
